Pathway: RNA polymerase - Fusobacterium nucleatum subsp. nucleatum ATCC 25586
KEGG pathway fnu03020
Organism: Fusobacterium nucleatum subsp. nucleatum ATCC 25586 (Prokaryotes > Bacteria > Fusobacteriota > Fusobacterium)
Projected from a reference pathway through KEGG orthologs, so not all of it need apply to this organism.
Class: Genetic Information Processing > Transcription

[Genes]
- FN2036: DNA-directed RNA polymerase beta chain [K03043; EC 2.7.7.6]
- FN2035: DNA-directed RNA polymerase beta' chain [K03046; EC 2.7.7.6]
- FN1283: DNA-directed RNA polymerase alpha chain [K03040; EC 2.7.7.6]
- FN2032: DNA-directed RNA polymerase omega chain [K03060; EC 2.7.7.6]
